Photobacterium_phosphoreum_S17_bc13__testmultiplegenomes.RAST.fbamodel (TheMEMOLab/SalmonMicrobialGenomeAtlas_SMGA): Transport (part 2 of 2)
Organism: Photobacterium phosphoreum
150 reactions and 227 genes.
The model file names no subsystems; reactions are grouped by the subsystem or pathway that their identifiers have in BiGG, VMH, KEGG or MetaCyc, so a group may be only a fragment of its pathway.

reaction | equation | compartment | EC | gene rule | PMID
D-xylose transport in via proton symport | H+ [extracellular_0] + Xylose [extracellular_0] ⇌ H+ [cytosol_0] + Xylose [cytosol_0] | several | - | Photobacterium_phosphoreum_S17_bc13__testmultiplegenomes.RAST.CDS.3555 | -
D methionine transport via ABC system | H2O [cytosol_0] + ATP [cytosol_0] + D-Methionine [extracellular_0] → ADP [cytosol_0] + Phosphate [cytosol_0] + H+ [cytosol_0] + D-Methionine [cytosol_0] | several | 7.4.2.j | Photobacterium_phosphoreum_S17_bc13__testmultiplegenomes.RAST.CDS.1427 and Photobacterium_phosphoreum_S17_bc13__testmultiplegenomes.RAST.CDS.1428 | -
Aspartate-H+ symport | L-Aspartate [extracellular_0] + H+ [extracellular_0] ⇌ L-Aspartate [cytosol_0] + H+ [cytosol_0] | several | - | Photobacterium_phosphoreum_S17_bc13__testmultiplegenomes.RAST.CDS.1065 or Photobacterium_phosphoreum_S17_bc13__testmultiplegenomes.RAST.CDS.3027 or Photobacterium_phosphoreum_S17_bc13__testmultiplegenomes.RAST.CDS.902 | -
L-asparate transport via proton symport (3 H) | L-Aspartate [extracellular_0] + 3 H+ [extracellular_0] → L-Aspartate [cytosol_0] + 3 H+ [cytosol_0] | several | - | Photobacterium_phosphoreum_S17_bc13__testmultiplegenomes.RAST.CDS.1056 or Photobacterium_phosphoreum_S17_bc13__testmultiplegenomes.RAST.CDS.2217 | -
L-alanine transport in via proton symport | L-Alanine [extracellular_0] + H+ [extracellular_0] ⇌ L-Alanine [cytosol_0] + H+ [cytosol_0] | several | - | Photobacterium_phosphoreum_S17_bc13__testmultiplegenomes.RAST.CDS.233 or Photobacterium_phosphoreum_S17_bc13__testmultiplegenomes.RAST.CDS.2493 | -
Gly-Cys ABC transporters | H2O [cytosol_0] + ATP [cytosol_0] + Gly-Cys [extracellular_0] → ADP [cytosol_0] + Phosphate [cytosol_0] + H+ [cytosol_0] + Gly-Cys [cytosol_0] | several | 3.A.1.5.- | Photobacterium_phosphoreum_S17_bc13__testmultiplegenomes.RAST.CDS.1099 or Photobacterium_phosphoreum_S17_bc13__testmultiplegenomes.RAST.CDS.1098 | -
putrescine transport via ABC system | H2O [cytosol_0] + ATP [cytosol_0] + Putrescine [extracellular_0] → ADP [cytosol_0] + Phosphate [cytosol_0] + H+ [cytosol_0] + Putrescine [cytosol_0] | several | 3.6.3.31 | Photobacterium_phosphoreum_S17_bc13__testmultiplegenomes.RAST.CDS.472 or (Photobacterium_phosphoreum_S17_bc13__testmultiplegenomes.RAST.CDS.471 or Photobacterium_phosphoreum_S17_bc13__testmultiplegenomes.RAST.CDS.3536 or Photobacterium_phosphoreum_S17_bc13__testmultiplegenomes.RAST.CDS.3112) or Photobacterium_phosphoreum_S17_bc13__testmultiplegenomes.RAST.CDS.474 or Photobacterium_phosphoreum_S17_bc13__testmultiplegenomes.RAST.CDS.473 | -
Xanthine ion-coupled transport | H+ [extracellular_0] + XAN [extracellular_0] ⇌ H+ [cytosol_0] + XAN [cytosol_0] | several | 2.A.40.-.- | (Photobacterium_phosphoreum_S17_bc13__testmultiplegenomes.RAST.CDS.3260 or Photobacterium_phosphoreum_S17_bc13__testmultiplegenomes.RAST.CDS.1894) or Photobacterium_phosphoreum_S17_bc13__testmultiplegenomes.RAST.CDS.1894 | -
3-phenylpropionate transport via proton symport, reversible (periplasm) | H+ [extracellular_0] + Phenylpropanoate [extracellular_0] ⇌ H+ [cytosol_0] + Phenylpropanoate [cytosol_0] | several | - | Photobacterium_phosphoreum_S17_bc13__testmultiplegenomes.RAST.CDS.810 or Photobacterium_phosphoreum_S17_bc13__testmultiplegenomes.RAST.CDS.2213 | -
ATP phosphohydrolase disaccharide importing | H2O [cytosol_0] + ATP [cytosol_0] + Amylotriose [extracellular_0] → ADP [cytosol_0] + Phosphate [cytosol_0] + H+ [cytosol_0] + Amylotriose [cytosol_0] | several | 3.6.3.18 | Photobacterium_phosphoreum_S17_bc13__testmultiplegenomes.RAST.CDS.918 | -
Heme transport via ABC system | H2O [cytosol_0] + ATP [cytosol_0] + Heme [extracellular_0] → ADP [cytosol_0] + Phosphate [cytosol_0] + Heme [cytosol_0] + H+ [cytosol_0] | several | - | Photobacterium_phosphoreum_S17_bc13__testmultiplegenomes.RAST.CDS.2799 or Photobacterium_phosphoreum_S17_bc13__testmultiplegenomes.RAST.CDS.2800 or Photobacterium_phosphoreum_S17_bc13__testmultiplegenomes.RAST.CDS.2798 or Photobacterium_phosphoreum_S17_bc13__testmultiplegenomes.RAST.CDS.2801 | -
D alanine transport via proton symport | H+ [extracellular_0] + D-Alanine [extracellular_0] ⇌ H+ [cytosol_0] + D-Alanine [cytosol_0] | several | 2.A.3.1.- | Photobacterium_phosphoreum_S17_bc13__testmultiplegenomes.RAST.CDS.2493 or Photobacterium_phosphoreum_S17_bc13__testmultiplegenomes.RAST.CDS.233 | -
iron (II) transport via diffusion (extracellular to periplasm) | Fe2+ [cytosol_0] ⇌ Fe2+ [extracellular_0] | several | - | Photobacterium_phosphoreum_S17_bc13__testmultiplegenomes.RAST.CDS.2933 or Photobacterium_phosphoreum_S17_bc13__testmultiplegenomes.RAST.CDS.3218 | -
Maltose-ABC transport | H2O [cytosol_0] + ATP [cytosol_0] + Maltose [extracellular_0] → ADP [cytosol_0] + Phosphate [cytosol_0] + H+ [cytosol_0] + Maltose [cytosol_0] | several | 3.6.3.18, 3.6.3.19, 3.A.1.1.- | Photobacterium_phosphoreum_S17_bc13__testmultiplegenomes.RAST.CDS.918 | -
Glycine betaine transport via ABC system | H2O [cytosol_0] + ATP [cytosol_0] + BET [extracellular_0] → ADP [cytosol_0] + Phosphate [cytosol_0] + H+ [cytosol_0] + BET [cytosol_0] | several | 3.A.1.12.- | Photobacterium_phosphoreum_S17_bc13__testmultiplegenomes.RAST.CDS.4318 or Photobacterium_phosphoreum_S17_bc13__testmultiplegenomes.RAST.CDS.4316 or Photobacterium_phosphoreum_S17_bc13__testmultiplegenomes.RAST.CDS.4317 | -
Glycine betaine transport via proton symport reversible | H+ [extracellular_0] + BET [extracellular_0] ⇌ H+ [cytosol_0] + BET [cytosol_0] | several | 2.A.1.6.- | Photobacterium_phosphoreum_S17_bc13__testmultiplegenomes.RAST.CDS.650 or Photobacterium_phosphoreum_S17_bc13__testmultiplegenomes.RAST.CDS.3408 or Photobacterium_phosphoreum_S17_bc13__testmultiplegenomes.RAST.CDS.3265 or Photobacterium_phosphoreum_S17_bc13__testmultiplegenomes.RAST.CDS.4376 | -
Alanine Sodium symporter | L-Alanine [extracellular_0] + Na+ [extracellular_0] → L-Alanine [cytosol_0] + Na+ [cytosol_0] | several | - | Photobacterium_phosphoreum_S17_bc13__testmultiplegenomes.RAST.CDS.2493 or Photobacterium_phosphoreum_S17_bc13__testmultiplegenomes.RAST.CDS.233 | -
L-tryptophan transport in via proton symport | L-Tryptophan [extracellular_0] + H+ [extracellular_0] ⇌ L-Tryptophan [cytosol_0] + H+ [cytosol_0] | several | 2.A.3.1.- | Photobacterium_phosphoreum_S17_bc13__testmultiplegenomes.RAST.CDS.1433 | -
sulfate transporting ATPase | H2O [cytosol_0] + ATP [cytosol_0] + Sulfate [extracellular_0] → ADP [cytosol_0] + Phosphate [cytosol_0] + Sulfate [cytosol_0] + H+ [cytosol_0] | several | 3.6.3.25 | Photobacterium_phosphoreum_S17_bc13__testmultiplegenomes.RAST.CDS.2756 | -
ATP phosphohydrolase ferric ion transporting | H2O [cytosol_0] + ATP [cytosol_0] + fe3 [extracellular_0] → ADP [cytosol_0] + Phosphate [cytosol_0] + H+ [cytosol_0] + fe3 [cytosol_0] | several | 3.6.3.30, 7.2.2.e | unknown gene | -
Tetradecanoate transport via proton symport | H+ [extracellular_0] + Myristic acid [extracellular_0] ⇌ H+ [cytosol_0] + Myristic acid [cytosol_0] | several | - | Photobacterium_phosphoreum_S17_bc13__testmultiplegenomes.RAST.CDS.1128 or Photobacterium_phosphoreum_S17_bc13__testmultiplegenomes.RAST.CDS.2810 or Photobacterium_phosphoreum_S17_bc13__testmultiplegenomes.RAST.CDS.2808 or Photobacterium_phosphoreum_S17_bc13__testmultiplegenomes.RAST.CDS.762 | -
manganese transport in via proton symport | Mn2+ [extracellular_0] + H+ [extracellular_0] → Mn2+ [cytosol_0] + H+ [cytosol_0] | several | 2.A.55.-.- | Photobacterium_phosphoreum_S17_bc13__testmultiplegenomes.RAST.CDS.3848 | -
cobalt (Co+2) transport via diffusion (extracellular to periplasm) | Co2+ [cytosol_0] ⇌ Co2+ [extracellular_0] | several | - | Photobacterium_phosphoreum_S17_bc13__testmultiplegenomes.RAST.CDS.399 or Photobacterium_phosphoreum_S17_bc13__testmultiplegenomes.RAST.CDS.3551 | -
L-methionine S-oxide transport via ABC system | H2O [cytosol_0] + ATP [cytosol_0] + L-Methionine S-oxide [extracellular_0] → ADP [cytosol_0] + Phosphate [cytosol_0] + H+ [cytosol_0] + L-Methionine S-oxide [cytosol_0] | several | - | Photobacterium_phosphoreum_S17_bc13__testmultiplegenomes.RAST.CDS.1427 and Photobacterium_phosphoreum_S17_bc13__testmultiplegenomes.RAST.CDS.1428 | -
Mercury (Hg+2) ABC transporter (periplasm) | H2O [cytosol_0] + ATP [cytosol_0] + Hg2+ [cytosol_0] → ADP [cytosol_0] + Phosphate [cytosol_0] + H+ [cytosol_0] + Hg2+ [extracellular_0] | several | - | Photobacterium_phosphoreum_S17_bc13__testmultiplegenomes.RAST.CDS.1352 or Photobacterium_phosphoreum_S17_bc13__testmultiplegenomes.RAST.CDS.1353 or Photobacterium_phosphoreum_S17_bc13__testmultiplegenomes.RAST.CDS.1012 | -
Fe(III)dicitrate-ABC transport | H2O [cytosol_0] + ATP [cytosol_0] + Fe(III)dicitrate [extracellular_0] → ADP [cytosol_0] + Phosphate [cytosol_0] + H+ [cytosol_0] + Fe(III)dicitrate [cytosol_0] | several | 3.6.3.34, 7.2.2.r | Photobacterium_phosphoreum_S17_bc13__testmultiplegenomes.RAST.CDS.4174 | -
ATP phosphohydrolase polar amino acid importing | H2O [cytosol_0] + ATP [cytosol_0] + L-Arginine [extracellular_0] → ADP [cytosol_0] + Phosphate [cytosol_0] + L-Arginine [cytosol_0] + H+ [cytosol_0] | several | 3.6.3.21, 3.A.1.3.- | Photobacterium_phosphoreum_S17_bc13__testmultiplegenomes.RAST.CDS.807 or Photobacterium_phosphoreum_S17_bc13__testmultiplegenomes.RAST.CDS.805 or Photobacterium_phosphoreum_S17_bc13__testmultiplegenomes.RAST.CDS.808 or Photobacterium_phosphoreum_S17_bc13__testmultiplegenomes.RAST.CDS.806 | -
monosaccharide transporting ATPase | H2O [cytosol_0] + ATP [cytosol_0] + D-Ribose [extracellular_0] → ADP [cytosol_0] + Phosphate [cytosol_0] + H+ [cytosol_0] + D-Ribose [cytosol_0] | several | 3.6.3.17 | Photobacterium_phosphoreum_S17_bc13__testmultiplegenomes.RAST.CDS.3138 | -
Hypoxanthine ion-coupled transport | H+ [extracellular_0] + HYXN [extracellular_0] ⇌ H+ [cytosol_0] + HYXN [cytosol_0] | several | - | Photobacterium_phosphoreum_S17_bc13__testmultiplegenomes.RAST.CDS.3289 | -
cytochrome-c oxidase (H+/e- = 2) | 0.5 O2 [cytosol_0] + 6 H+ [cytosol_0] + 2 Cytochrome c2+ [cytosol_0] → H2O [cytosol_0] + 4 H+ [extracellular_0] + 2 Cytochrome c3+ [cytosol_0] | several | 1.9.3.1 | Photobacterium_phosphoreum_S17_bc13__testmultiplegenomes.RAST.CDS.1916 and Photobacterium_phosphoreum_S17_bc13__testmultiplegenomes.RAST.CDS.1915 and Photobacterium_phosphoreum_S17_bc13__testmultiplegenomes.RAST.CDS.1913 | -
maltohexaose transport via ABC system (periplasm) | H2O [cytosol_0] + ATP [cytosol_0] + Maltohexaose [extracellular_0] → ADP [cytosol_0] + Phosphate [cytosol_0] + H+ [cytosol_0] + Maltohexaose [cytosol_0] | several | - | Photobacterium_phosphoreum_S17_bc13__testmultiplegenomes.RAST.CDS.918 | -
TYRt6 | H+ [extracellular_0] + L-Tyrosine [extracellular_0] ⇌ H+ [cytosol_0] + L-Tyrosine [cytosol_0] | several | 2.A.3.1.- | Photobacterium_phosphoreum_S17_bc13__testmultiplegenomes.RAST.CDS.4119 or Photobacterium_phosphoreum_S17_bc13__testmultiplegenomes.RAST.CDS.3048 or Photobacterium_phosphoreum_S17_bc13__testmultiplegenomes.RAST.CDS.922 | -
potassium transport out via proton antiport | H+ [extracellular_0] + K+ [cytosol_0] → H+ [cytosol_0] + K+ [extracellular_0] | several | 2.A.37.-.- | Photobacterium_phosphoreum_S17_bc13__testmultiplegenomes.RAST.CDS.1785 | -
ABC type manganese permease complex | H2O [cytosol_0] + ATP [cytosol_0] + Mn2+ [extracellular_0] → ADP [cytosol_0] + Phosphate [cytosol_0] + Mn2+ [cytosol_0] + H+ [cytosol_0] | several | 3.6.3.35, 3.A.1.15.-, 7.2.2.c | Photobacterium_phosphoreum_S17_bc13__testmultiplegenomes.RAST.CDS.3772 and Photobacterium_phosphoreum_S17_bc13__testmultiplegenomes.RAST.CDS.3770 and Photobacterium_phosphoreum_S17_bc13__testmultiplegenomes.RAST.CDS.3773 and Photobacterium_phosphoreum_S17_bc13__testmultiplegenomes.RAST.CDS.3771 | -
Vitamin ABC transport | H2O [cytosol_0] + ATP [cytosol_0] + Vitamin B12 [extracellular_0] → ADP [cytosol_0] + Phosphate [cytosol_0] + H+ [cytosol_0] + Vitamin B12 [cytosol_0] | several | - | Photobacterium_phosphoreum_S17_bc13__testmultiplegenomes.RAST.CDS.2472 or Photobacterium_phosphoreum_S17_bc13__testmultiplegenomes.RAST.CDS.214 or Photobacterium_phosphoreum_S17_bc13__testmultiplegenomes.RAST.CDS.215 | -
choline transport via proton symport (periplasm) | H+ [extracellular_0] + Choline [extracellular_0] ⇌ H+ [cytosol_0] + Choline [cytosol_0] | several | - | Photobacterium_phosphoreum_S17_bc13__testmultiplegenomes.RAST.CDS.983 or (Photobacterium_phosphoreum_S17_bc13__testmultiplegenomes.RAST.CDS.3265 or Photobacterium_phosphoreum_S17_bc13__testmultiplegenomes.RAST.CDS.4376 or Photobacterium_phosphoreum_S17_bc13__testmultiplegenomes.RAST.CDS.650 or Photobacterium_phosphoreum_S17_bc13__testmultiplegenomes.RAST.CDS.3408) | -
Uracil permease | H+ [extracellular_0] + Uracil [extracellular_0] ⇌ H+ [cytosol_0] + Uracil [cytosol_0] | several | 2.A.40.-.- | Photobacterium_phosphoreum_S17_bc13__testmultiplegenomes.RAST.CDS.1407 or Photobacterium_phosphoreum_S17_bc13__testmultiplegenomes.RAST.CDS.1407 | -
Octadecanoate transport via proton symport | H+ [extracellular_0] + ocdca [extracellular_0] ⇌ H+ [cytosol_0] + ocdca [cytosol_0] | several | - | Photobacterium_phosphoreum_S17_bc13__testmultiplegenomes.RAST.CDS.762 or Photobacterium_phosphoreum_S17_bc13__testmultiplegenomes.RAST.CDS.2808 or Photobacterium_phosphoreum_S17_bc13__testmultiplegenomes.RAST.CDS.1128 or Photobacterium_phosphoreum_S17_bc13__testmultiplegenomes.RAST.CDS.2810 | -
Methanol diffusion | Methanol [extracellular_0] ⇌ Methanol [cytosol_0] | several | - | unknown gene | -
Potassium uptake | K+ [cytosol_0] → K+ [extracellular_0] | several | 1.A.1.-.- | Photobacterium_phosphoreum_S17_bc13__testmultiplegenomes.RAST.CDS.934 | -
thiamine transport via ABC system | H2O [cytosol_0] + ATP [cytosol_0] + Thiamin [extracellular_0] → ADP [cytosol_0] + Phosphate [cytosol_0] + H+ [cytosol_0] + Thiamin [cytosol_0] | several | 7.6.2.p | Photobacterium_phosphoreum_S17_bc13__testmultiplegenomes.RAST.CDS.2371 and Photobacterium_phosphoreum_S17_bc13__testmultiplegenomes.RAST.CDS.2373 and Photobacterium_phosphoreum_S17_bc13__testmultiplegenomes.RAST.CDS.2372 | -
Thiamine transporter | H+ [extracellular_0] + Thiamin [extracellular_0] ⇌ H+ [cytosol_0] + Thiamin [cytosol_0] | several | - | unknown gene | -
Fucose 1-phosphate transport via phosphate antiport | 2 Phosphate [cytosol_0] + L-Fucose 1-phosphate [extracellular_0] ⇌ 2 Phosphate [extracellular_0] + L-Fucose 1-phosphate [cytosol_0] | several | - | Photobacterium_phosphoreum_S17_bc13__testmultiplegenomes.RAST.CDS.3211 | -
ATP phosphohydrolase (disaccharide-importing) | H2O [cytosol_0] + ATP [cytosol_0] + Chitobiose [extracellular_0] → ADP [cytosol_0] + Phosphate [cytosol_0] + H+ [cytosol_0] + Chitobiose [cytosol_0] | several | 3.6.3.18 | Photobacterium_phosphoreum_S17_bc13__testmultiplegenomes.RAST.CDS.2456 or (Photobacterium_phosphoreum_S17_bc13__testmultiplegenomes.RAST.CDS.3702 or Photobacterium_phosphoreum_S17_bc13__testmultiplegenomes.RAST.CDS.2460 or Photobacterium_phosphoreum_S17_bc13__testmultiplegenomes.RAST.CDS.3276) or (Photobacterium_phosphoreum_S17_bc13__testmultiplegenomes.RAST.CDS.2459 or Photobacterium_phosphoreum_S17_bc13__testmultiplegenomes.RAST.CDS.3275) or Photobacterium_phosphoreum_S17_bc13__testmultiplegenomes.RAST.CDS.2457 or (Photobacterium_phosphoreum_S17_bc13__testmultiplegenomes.RAST.CDS.2458 or Photobacterium_phosphoreum_S17_bc13__testmultiplegenomes.RAST.CDS.3274) | -
Adenosylcobalamin transport via ABC system (periplasm) | H2O [cytosol_0] + ATP [cytosol_0] + Calomide [extracellular_0] → ADP [cytosol_0] + Phosphate [cytosol_0] + H+ [cytosol_0] + Calomide [cytosol_0] | several | 3.6.3.33 | Photobacterium_phosphoreum_S17_bc13__testmultiplegenomes.RAST.CDS.214 or Photobacterium_phosphoreum_S17_bc13__testmultiplegenomes.RAST.CDS.2472 or Photobacterium_phosphoreum_S17_bc13__testmultiplegenomes.RAST.CDS.215 | -
D-alanyl-D-alanine (DalaDala) transport via ABC system (periplasm) | H2O [cytosol_0] + ATP [cytosol_0] + Ala-Ala [extracellular_0] → ADP [cytosol_0] + Phosphate [cytosol_0] + H+ [cytosol_0] + Ala-Ala [cytosol_0] | several | 3.6.3.23 | Photobacterium_phosphoreum_S17_bc13__testmultiplegenomes.RAST.CDS.1984 or Photobacterium_phosphoreum_S17_bc13__testmultiplegenomes.RAST.CDS.1986 or Photobacterium_phosphoreum_S17_bc13__testmultiplegenomes.RAST.CDS.1987 | -
Chlorideproton antiport | H+ [cytosol_0] + 2 Cl- [extracellular_0] ⇌ H+ [extracellular_0] + 2 Cl- [cytosol_0] | several | - | Photobacterium_phosphoreum_S17_bc13__testmultiplegenomes.RAST.CDS.2467 | -
HISt2 | L-Histidine [extracellular_0] + H+ [extracellular_0] ⇌ L-Histidine [cytosol_0] + H+ [cytosol_0] | several | - | unknown gene | -
Branched chain amino acid:H+ symporter (Isoleucine) | H+ [extracellular_0] + L-Isoleucine [extracellular_0] ⇌ H+ [cytosol_0] + L-Isoleucine [cytosol_0] | several | - | unknown gene | -
Nicotinate transport Plasma membrane | Niacin [extracellular_0] ⇌ Niacin [cytosol_0] | several | - | unknown gene | -
L-methionine reversible transport via proton symport | H+ [extracellular_0] + L-Methionine [extracellular_0] → L-Methionine [cytosol_0] + H+ [cytosol_0] | several | - | unknown gene | -
glycine transport in/out via proton symport | H+ [extracellular_0] + Glycine [extracellular_0] ⇌ Glycine [cytosol_0] + H+ [cytosol_0] | several | 2.A.3.1.- | unknown gene | -
THRt2 | H+ [extracellular_0] + L-Threonine [extracellular_0] ⇌ H+ [cytosol_0] + L-Threonine [cytosol_0] | several | - | unknown gene | -
Branched chain amino acid:H+ symporter (Leucine) | H+ [extracellular_0] + L-Leucine [extracellular_0] ⇌ L-Leucine [cytosol_0] + H+ [cytosol_0] | several | - | unknown gene | -
PHEt6 | L-Phenylalanine [extracellular_0] + H+ [extracellular_0] ⇌ H+ [cytosol_0] + L-Phenylalanine [cytosol_0] | several | 2.A.3.1.- | unknown gene | -
riboflavin transport in via proton symport | H+ [extracellular_0] + Riboflavin [extracellular_0] ⇌ H+ [cytosol_0] + Riboflavin [cytosol_0] | several | - | unknown gene | -
Pyridoxal transport | Pyridoxal [extracellular_0] ⇌ Pyridoxal [cytosol_0] | several | - | unknown gene | -
folate transport via proton simport | H+ [extracellular_0] + Folate [extracellular_0] ⇌ H+ [cytosol_0] + Folate [cytosol_0] | several | - | unknown gene | -
L-asparagine transport in via proton symport | L-Asparagine [extracellular_0] + H+ [extracellular_0] ⇌ H+ [cytosol_0] + L-Asparagine [cytosol_0] | several | - | unknown gene | -
Biotin uptake | BIOT [extracellular_0] + H+ [extracellular_0] ⇌ H+ [cytosol_0] + BIOT [cytosol_0] | several | - | unknown gene | -
S adenosylmethionine permease SAM3 | H+ [extracellular_0] + S-Adenosyl-L-methionine [extracellular_0] ⇌ S-Adenosyl-L-methionine [cytosol_0] + H+ [cytosol_0] | several | - | unknown gene | -
L-cysteine reversible transport via proton symport | L-Cysteine [extracellular_0] + H+ [extracellular_0] ⇌ H+ [cytosol_0] + L-Cysteine [cytosol_0] | several | - | unknown gene | -
L-valine transport in via proton symport | L-Valine [extracellular_0] + H+ [extracellular_0] ⇌ L-Valine [cytosol_0] + H+ [cytosol_0] | several | - | unknown gene | -
L-glutamine reversible transport via proton symport | H+ [extracellular_0] + L-Glutamine [extracellular_0] ⇌ L-Glutamine [cytosol_0] + H+ [cytosol_0] | several | - | unknown gene | -
formate dehydrogenase (quinone-8: 2 protons) | Formate [cytosol_0] + 3 H+ [cytosol_0] + Ubiquinone-8 [cytosol_0] → CO2 [cytosol_0] + 2 H+ [extracellular_0] + Ubiquinol-8 [cytosol_0] | several | 1.2.2.1 | (Photobacterium_phosphoreum_S17_bc13__testmultiplegenomes.RAST.CDS.2615 or Photobacterium_phosphoreum_S17_bc13__testmultiplegenomes.RAST.CDS.469) and Photobacterium_phosphoreum_S17_bc13__testmultiplegenomes.RAST.CDS.2616 and (Photobacterium_phosphoreum_S17_bc13__testmultiplegenomes.RAST.CDS.3495 or Photobacterium_phosphoreum_S17_bc13__testmultiplegenomes.RAST.CDS.3494) and (Photobacterium_phosphoreum_S17_bc13__testmultiplegenomes.RAST.CDS.2617 or Photobacterium_phosphoreum_S17_bc13__testmultiplegenomes.RAST.CDS.2618) | -
Copper transporting ATPase | H2O [cytosol_0] + ATP [cytosol_0] + Cu2+ [cytosol_0] → ADP [cytosol_0] + Phosphate [cytosol_0] + Cu2+ [extracellular_0] + H+ [cytosol_0] | several | 3.6.3.-, 3.6.3.4, 3.A.3.-.- | Photobacterium_phosphoreum_S17_bc13__testmultiplegenomes.RAST.CDS.489 or Photobacterium_phosphoreum_S17_bc13__testmultiplegenomes.RAST.CDS.1353 or Photobacterium_phosphoreum_S17_bc13__testmultiplegenomes.RAST.CDS.1012 or Photobacterium_phosphoreum_S17_bc13__testmultiplegenomes.RAST.CDS.1352 | -
Copper transport via ABC system | H2O [cytosol_0] + ATP [cytosol_0] + Cu2+ [extracellular_0] → ADP [cytosol_0] + Phosphate [cytosol_0] + Cu2+ [cytosol_0] + H+ [cytosol_0] | several | - | Photobacterium_phosphoreum_S17_bc13__testmultiplegenomes.RAST.CDS.1352 or Photobacterium_phosphoreum_S17_bc13__testmultiplegenomes.RAST.CDS.489 or Photobacterium_phosphoreum_S17_bc13__testmultiplegenomes.RAST.CDS.1353 or Photobacterium_phosphoreum_S17_bc13__testmultiplegenomes.RAST.CDS.1012 | -
formate transport in via proton symport | Formate [extracellular_0] + H+ [extracellular_0] ⇌ Formate [cytosol_0] + H+ [cytosol_0] | several | - | Photobacterium_phosphoreum_S17_bc13__testmultiplegenomes.RAST.CDS.1317 | -
TRANS-RXN-213.ce | Formate [cytosol_0] + Oxalate [extracellular_0] ⇌ Formate [extracellular_0] + Oxalate [cytosol_0] | several | - | Photobacterium_phosphoreum_S17_bc13__testmultiplegenomes.RAST.CDS.839 | -
Na plus Proline L symporter | L-Proline [extracellular_0] + Na+ [extracellular_0] ⇌ L-Proline [cytosol_0] + Na+ [cytosol_0] | several | - | Photobacterium_phosphoreum_S17_bc13__testmultiplegenomes.RAST.CDS.3206 or Photobacterium_phosphoreum_S17_bc13__testmultiplegenomes.RAST.CDS.3428 | -
L-proline transport in via proton symport | H+ [cytosol_0] + L-Proline [cytosol_0] → L-Proline [extracellular_0] + H+ [extracellular_0] | several | - | unknown gene | -
nonpolar amino acid transporting ATPase | H2O [cytosol_0] + ATP [cytosol_0] + L-Proline [extracellular_0] → ADP [cytosol_0] + Phosphate [cytosol_0] + H+ [cytosol_0] + L-Proline [cytosol_0] | several | 3.6.3.22 | Photobacterium_phosphoreum_S17_bc13__testmultiplegenomes.RAST.CDS.4316 or Photobacterium_phosphoreum_S17_bc13__testmultiplegenomes.RAST.CDS.4317 or Photobacterium_phosphoreum_S17_bc13__testmultiplegenomes.RAST.CDS.4318 | -
Lysine/Cadaverine antiporter (periplasm) | L-Lysine [extracellular_0] + H+ [extracellular_0] + Cadaverine [cytosol_0] ⇌ L-Lysine [cytosol_0] + H+ [cytosol_0] + Cadaverine [extracellular_0] | several | - | Photobacterium_phosphoreum_S17_bc13__testmultiplegenomes.RAST.CDS.2445 | -
L lysine transport out via proton antiport reversible | L-Lysine [cytosol_0] + H+ [extracellular_0] ⇌ L-Lysine [extracellular_0] + H+ [cytosol_0] | several | - | Photobacterium_phosphoreum_S17_bc13__testmultiplegenomes.RAST.CDS.1357 | -
Na plus glutamate symport | L-Glutamate [extracellular_0] + Na+ [extracellular_0] ⇌ L-Glutamate [cytosol_0] + Na+ [cytosol_0] | several | - | Photobacterium_phosphoreum_S17_bc13__testmultiplegenomes.RAST.CDS.1065 or Photobacterium_phosphoreum_S17_bc13__testmultiplegenomes.RAST.CDS.902 or Photobacterium_phosphoreum_S17_bc13__testmultiplegenomes.RAST.CDS.838 or Photobacterium_phosphoreum_S17_bc13__testmultiplegenomes.RAST.CDS.3027 | -
4-aminobutyrate/glutamate antiport (periplasm) | L-Glutamate [extracellular_0] + GABA [cytosol_0] ⇌ L-Glutamate [cytosol_0] + GABA [extracellular_0] | several | - | Photobacterium_phosphoreum_S17_bc13__testmultiplegenomes.RAST.CDS.4117 or Photobacterium_phosphoreum_S17_bc13__testmultiplegenomes.RAST.CDS.1491 | -
GLUt2 | L-Glutamate [cytosol_0] + H+ [cytosol_0] → L-Glutamate [extracellular_0] + H+ [extracellular_0] | several | - | Photobacterium_phosphoreum_S17_bc13__testmultiplegenomes.RAST.CDS.3027 or Photobacterium_phosphoreum_S17_bc13__testmultiplegenomes.RAST.CDS.902 or Photobacterium_phosphoreum_S17_bc13__testmultiplegenomes.RAST.CDS.1065 | -
spermidine transport via ABC system | H2O [cytosol_0] + ATP [cytosol_0] + Spermidine [extracellular_0] → ADP [cytosol_0] + Phosphate [cytosol_0] + H+ [cytosol_0] + Spermidine [cytosol_0] | several | 3.6.3.31 | Photobacterium_phosphoreum_S17_bc13__testmultiplegenomes.RAST.CDS.472 or (Photobacterium_phosphoreum_S17_bc13__testmultiplegenomes.RAST.CDS.3112 or Photobacterium_phosphoreum_S17_bc13__testmultiplegenomes.RAST.CDS.471 or Photobacterium_phosphoreum_S17_bc13__testmultiplegenomes.RAST.CDS.3536) or Photobacterium_phosphoreum_S17_bc13__testmultiplegenomes.RAST.CDS.474 or Photobacterium_phosphoreum_S17_bc13__testmultiplegenomes.RAST.CDS.473 | -
spermidine transport in via proton antiport | Spermidine [cytosol_0] + H+ [extracellular_0] ⇌ H+ [cytosol_0] + Spermidine [extracellular_0] | several | - | unknown gene | -
Pantothenate sodium symporter (periplasm) | PAN [extracellular_0] + Na+ [extracellular_0] ⇌ PAN [cytosol_0] + Na+ [cytosol_0] | several | - | Photobacterium_phosphoreum_S17_bc13__testmultiplegenomes.RAST.CDS.2205 or Photobacterium_phosphoreum_S17_bc13__testmultiplegenomes.RAST.CDS.3239 | -
Pantothenate reversible transport via proton symport | H+ [cytosol_0] + PAN [cytosol_0] → PAN [extracellular_0] + H+ [extracellular_0] | several | - | unknown gene | -
Mg2 plus importing ATPase | H2O [cytosol_0] + ATP [cytosol_0] + Mg [extracellular_0] → ADP [cytosol_0] + Phosphate [cytosol_0] + H+ [cytosol_0] + Mg [cytosol_0] | several | 3.6.3.2, 7.2.2.m | unknown gene | -
magnesium transport in/out via permease (no H+) | Mg [cytosol_0] ⇌ Mg [extracellular_0] | several | 1.A.35.-.- | Photobacterium_phosphoreum_S17_bc13__testmultiplegenomes.RAST.CDS.399 or Photobacterium_phosphoreum_S17_bc13__testmultiplegenomes.RAST.CDS.3551 | -
Na+/malate symporter | L-Malate [extracellular_0] + Na+ [extracellular_0] ⇌ L-Malate [cytosol_0] + Na+ [cytosol_0] | several | - | Photobacterium_phosphoreum_S17_bc13__testmultiplegenomes.RAST.CDS.3764 | -
Maltose permease MAL31 | H+ [cytosol_0] + L-Malate [cytosol_0] → H+ [extracellular_0] + L-Malate [extracellular_0] | several | 2.A.56.-.- | Photobacterium_phosphoreum_S17_bc13__testmultiplegenomes.RAST.CDS.1056 or Photobacterium_phosphoreum_S17_bc13__testmultiplegenomes.RAST.CDS.3764 or Photobacterium_phosphoreum_S17_bc13__testmultiplegenomes.RAST.CDS.2217 | -